Heme O biosynthesis in Deinococcus terrestris

Class: Porphyrin-containing compound metabolism. Proteins placed by automatic annotation (unreviewed entries).

Sub-pathway: heme O from protoheme
Step 1 of 1: heme o synthase (EC 2.5.1.141). Genes: ctaB (F8S09_08460, A0A7X1NVU1)
  heme b + (2E,6E)-farnesyl diphosphate + H2O = Fe(II)-heme o + diphosphate [RHEA:28070]
